Coenzyme metabolism > coenzyme A biosynthesis > phosphopantothenoylcysteine decarboxylase
Pisum sativum, MapMan bin assignment (PLAZA 5.0)

Identifier: 7.4.4
Parent bin: Coenzyme metabolism > coenzyme A biosynthesis

Genes assigned to this bin (2):
- Psat4g196200
- Psat4g223920
